Organism: Oryza glaberrima
Source: PlantRegMap (part 2 of 5)
Method: promoter motif matches that lie in conserved elements or pass the FunTFBS conservation filter

Targets with a functional binding site (FunTFBS), continued:
ORGLA02G0053700, ORGLA09G0139000, ORGLA09G0006500, EPlOGLG00000020167, ORGLA03G0392000, ORGLA02G0223800, ORGLA06G0002100, ORGLA06G0174400, EPlOGLG00000038687, ORGLA03G0356700, ORGLA04G0088800, ORGLA07G0161900, EPlOGLG00000015212, ORGLA02G0088500, ORGLA01G0154800, ORGLA06G0038400, ORGLA11G0090500, ORGLA03G0239400, ORGLA07G0038000, ORGLA08G0186800, ORGLA10G0049400, EPlOGLG00000030441, ORGLA05G0035600, ORGLA05G0060300, ORGLA03G0172900,
ORGLA01G0282600, ORGLA08G0061700, ORGLA03G0227900, ORGLA09G0108000, ORGLA05G0116400, ORGLA12G0090500, EPlOGLG00000014936, ORGLA01G0271700, ORGLA11G0210400, ORGLA12G0118400, ORGLA03G0294300, ORGLA09G0097500, ORGLA06G0039000, EPlOGLG00000019956, ORGLA09G0004200, EPlOGLG00000032212, ORGLA03G0133400, TOP6A, ORGLA02G0323200, ORGLA03G0416000, EPlOGLG00000019615, ORGLA03G0059800, ORGLA04G0212800, ORGLA03G0274400, EPlOGLG00000014168,
ORGLA01G0250400, ORGLA05G0045700, ORGLA06G0191700, ORGLA02G0052200, ORGLA08G0058200, ORGLA05G0210200, ORGLA05G0215400, ORGLA09G0064300, ORGLA02G0028700, ORGLA03G0151000, EPlOGLG00000038675, EPlOGLG00000028637

Targets with a motif in a conserved element (6189):
ORGLA10G0149900 ORGLA02G0054600 ORGLA06G0188100 ORGLA03G0069300 ORGLA01G0149100 ORGLA05G0002200 ORGLA03G0169900 ORGLA03G0177800 ORGLA02G0007700 ORGLA06G0012100 ORGLA03G0048100 EPlOGLG00000029926 ORGLA01G0103800 ORGLA03G0023300 ORGLA12G0096900 ORGLA07G0246500 ORGLA06G0037300 ORGLA08G0013000 ORGLA01G0255900 ORGLA05G0016600 ORGLA04G0255500 ORGLA09G0123700 ORGLA12G0139900 ORGLA02G0289100 ORGLA03G0249700
ORGLA07G0217500 ORGLA07G0244400 ORGLA02G0267200 ORGLA03G0093900 ORGLA11G0034700 ORGLA03G0275400 ORGLA09G0034400 EPlOGLG00000022912 ORGLA01G0395000 EPlOGLG00000021060 EPlOGLG00000009901 ORGLA05G0156600 ORGLA11G0008000 ORGLA07G0231700 ORGLA04G0172800 ORGLA07G0127200 ORGLA09G0099300 ORGLA04G0119100 ORGLA07G0189400 ORGLA09G0106200 ORGLA08G0144800 ORGLA01G0005700 ORGLA02G0311700 ORGLA03G0025800 ORGLA05G0001500
EPlOGLG00000019684 ORGLA11G0164800 ORGLA06G0041600 ORGLA01G0022800 ORGLA02G0211400 ORGLA11G0051300 ORGLA08G0215200 ORGLA02G0006900 ORGLA07G0070900 ORGLA12G0030600 ORGLA05G0242800 EPlOGLG00000015139 ORGLA05G0006300 EPlOGLG00000005102 ORGLA01G0250200 ORGLA02G0161700 EPlOGLG00000006863 EPlOGLG00000000789 ORGLA04G0267800 ORGLA03G0158000 ORGLA04G0004100 ORGLA06G0077800 ORGLA11G0176900 MLO ORGLA06G0128800
EPlOGLG00000024501 ORGLA05G0216000 ORGLA04G0048700 ORGLA01G0191400 ORGLA02G0302800 ORGLA03G0379000 ORGLA03G0415000 ORGLA03G0035300 EPlOGLG00000024012 ORGLA01G0236000 ORGLA03G0042300 ORGLA11G0064700 ORGLA12G0133800 ORGLA02G0006700 ORGLA04G0190500 ORGLA07G0243200 ORGLA12G0118600 ORGLA12G0141000 EPlOGLG00000005605 ORGLA07G0257400 ORGLA04G0126300 ORGLA05G0091400 EPlOGLG00000039361 ORGLA08G0170600 ORGLA05G0191800
ORGLA03G0208500 ORGLA10G0021500 ORGLA02G0273500 ORGLA03G0138300 EPlOGLG00000020054 ORGLA03G0071500 ORGLA01G0321500 ORGLA04G0166300 ORGLA05G0159400 ORGLA03G0021100 ORGLA06G0088200 ORGLA08G0175800 ORGLA05G0151400 EPlOGLG00000008369 ORGLA05G0108800 ORGLA01G0248800 ORGLA12G0061400 EPlOGLG00000015257 ORGLA03G0301900 ORGLA08G0105200 ORGLA06G0210500 ORGLA07G0260600 ORGLA08G0081200 ORGLA05G0230500 EPlOGLG00000020058
ORGLA03G0367200 ORGLA03G0357200 ORGLA12G0023800 ORGLA08G0067100 ORGLA12G0127900 ORGLA05G0064500 ORGLA03G0049800 ORGLA03G0355200 ORGLA01G0055500 ORGLA09G0110300 EPlOGLG00000021351 EPlOGLG00000023988 ORGLA12G0166400 ORGLA01G0256400 ORGLA03G0245700 ORGLA10G0081500 ORGLA03G0110700 ORGLA04G0229400 ORGLA02G0014600 ORGLA01G0075200 ORGLA06G0223400 ORGLA03G0092800 ORGLA03G0365200 ORGLA02G0022700 ORGLA03G0068800
ORGLA03G0162100 ORGLA07G0031800 EPlOGLG00000024494 ORGLA02G0004100 ORGLA08G0185500 ORGLA05G0037700 EPlOGLG00000025373 EPlOGLG00000024607 ORGLA03G0365400 ORGLA01G0302100 ORGLA01G0273700 ORGLA01G0067300 ORGLA12G0154500 EPlOGLG00000026961 ORGLA07G0183900 ORGLA07G0192400 ORGLA01G0304500 ORGLA05G0140300 ORGLA08G0005400 ORGLA10G0049500 EPlOGLG00000012650 ORGLA11G0010700 ORGLA09G0132500 ORGLA06G0118600 EPlOGLG00000022625
ORGLA02G0311800 EPlOGLG00000012481 EPlOGLG00000018105 ORGLA06G0210300 ORGLA06G0288200 ORGLA01G0223900 EPlOGLG00000016847 ORGLA12G0002900 ORGLA12G0144700 ORGLA06G0200900 ORGLA06G0020900 ORGLA10G0120000 ORGLA02G0283500 ORGLA11G0154600 ORGLA03G0385000 ORGLA03G0102700 ORGLA03G0324600 ORGLA12G0067400 ORGLA08G0075700 ORGLA10G0161400 ORGLA01G0096900 EPlOGLG00000001931 ORGLA01G0101000 EPlOGLG00000027732 ORGLA08G0122500
ORGLA10G0150700 ORGLA03G0336600 EPlOGLG00000038644 ORGLA06G0197800 ORGLA01G0297800 ORGLA06G0264700 ORGLA03G0084700 ORGLA08G0140700 ORGLA01G0081200 ORGLA04G0197700 EPlOGLG00000018941 ORGLA01G0224000 ORGLA04G0265800 ORGLA04G0114100 EPlOGLG00000029427 EPlOGLG00000035463 ORGLA03G0322500 ORGLA06G0004900 ORGLA11G0037900 EPlOGLG00000038798 ORGLA07G0071200 ORGLA11G0022000 ORGLA06G0131100 ORGLA03G0370000 ORGLA06G0170700
EPlOGLG00000024447 EPlOGLG00000036107 ORGLA11G0164500 ORGLA01G0195000 ORGLA10G0078900 EPlOGLG00000022502 ORGLA02G0318400 ORGLA12G0165800 ORGLA06G0195600 ORGLA04G0218300 ORGLA07G0042800 EPlOGLG00000026022 ORGLA06G0068800 ORGLA01G0272500 ORGLA01G0320700 ORGLA04G0160500 ORGLA05G0008900 EPlOGLG00000038790 ORGLA03G0259500 ORGLA06G0191500 ORGLA08G0205000 ORGLA08G0231900 ORGLA03G0108700 EPlOGLG00000019976 ORGLA08G0067200
ORGLA03G0010700 ORGLA03G0228800 ORGLA03G0289600 ORGLA02G0334300 ORGLA02G0006800 ORGLA02G0181800 EPlOGLG00000033064 ORGLA08G0231200 ORGLA04G0136300 ORGLA04G0016700 ORGLA07G0033200 ORGLA06G0182600 ORGLA12G0167700 ORGLA08G0044500 ORGLA09G0043500 EPlOGLG00000015686 ORGLA06G0010500 ORGLA01G0276000 ORGLA04G0102300 EPlOGLG00000020186 EPlOGLG00000020100 EPlOGLG00000021028 ORGLA03G0281800 ORGLA02G0177200 ORGLA02G0185300
EPlOGLG00000024983 ORGLA09G0087900 ORGLA03G0343100 ORGLA09G0144700 EPlOGLG00000003179 ORGLA02G0120900 ORGLA06G0255200 ORGLA10G0140800 ORGLA12G0129700 ORGLA04G0011400 EPlOGLG00000005777 ORGLA02G0184700 ORGLA05G0083300 ORGLA09G0158100 ORGLA03G0317000 ORGLA09G0062500 ORGLA01G0280000 ORGLA07G0006800 ORGLA01G0274900 ORGLA12G0002500 ORGLA03G0302000 ORGLA02G0280800 ORGLA06G0176700 ORGLA06G0081300 EPlOGLG00000032161
ORGLA04G0177400 EPlOGLG00000025316 ORGLA05G0185900 ORGLA07G0117600 EPlOGLG00000030788 EPlOGLG00000015662 EPlOGLG00000024866 ORGLA06G0165000 ORGLA02G0238100 ORGLA12G0133200 ORGLA01G0247100 ORGLA09G0044000 ORGLA02G0297800 ORGLA07G0151600 ORGLA03G0112600 ORGLA09G0040100 EPlOGLG00000031430 ORGLA04G0121800 ORGLA06G0011100 ORGLA02G0274600 ORGLA05G0011900 ORGLA01G0249600 ORGLA07G0187300 ORGLA03G0261100 ORGLA09G0087100
ORGLA01G0341900 ORGLA06G0088100 ORGLA02G0194500 ORGLA02G0066300 ORGLA11G0158400 ORGLA02G0266600 ORGLA09G0034700 ORGLA05G0198900 ORGLA02G0239300 ORGLA05G0145800 ORGLA04G0144800 ORGLA02G0261100 ORGLA01G0296100 EPlOGLG00000011282 ORGLA02G0045600 EPlOGLG00000001585 ORGLA08G0047200 ORGLA03G0070100 EPlOGLG00000009235 ORGLA01G0157600 EPlOGLG00000025143 ORGLA01G0268400 ORGLA08G0114500 ORGLA02G0258700 ORGLA08G0112000
EPlOGLG00000001821 ORGLA12G0001700 ORGLA10G0038400 ORGLA03G0160100 EPlOGLG00000030375 ORGLA06G0145300 ORGLA03G0005900 EPlOGLG00000027068 ORGLA05G0010900 ORGLA01G0043100 ORGLA12G0001500 ORGLA01G0083600 ORGLA04G0006600 ORGLA08G0113500 ORGLA01G0388300 ORGLA10G0033100 ORGLA05G0015100 ORGLA08G0007000 ORGLA06G0024100 ORGLA09G0015900 EPlOGLG00000018290 ORGLA07G0201600 ORGLA05G0017800 EPlOGLG00000028607 ORGLA01G0367800
ORGLA03G0135300 ORGLA05G0143800 ORGLA01G0156400 EPlOGLG00000017154 ORGLA01G0179400 ORGLA08G0170400 ORGLA06G0175700 ORGLA01G0154000 ORGLA03G0165700 ORGLA05G0028200 ORGLA03G0321500 ORGLA08G0041300 ORGLA07G0201500 ORGLA02G0301600 ORGLA04G0251300 ORGLA04G0205400 EPlOGLG00000001824 ORGLA01G0098200 EPlOGLG00000025431 ORGLA06G0216800 EPlOGLG00000002558 ORGLA04G0155700 ORGLA01G0083800 ORGLA03G0080400 EPlOGLG00000020289
ORGLA04G0166400 ORGLA02G0272300 ORGLA01G0277700 ORGLA03G0183900 ORGLA01G0072800 ORGLA01G0401100 ORGLA05G0125600 ORGLA11G0119700 ORGLA04G0150000 ORGLA01G0342200 ORGLA03G0126500 ORGLA04G0213500 ORGLA03G0206800 EPlOGLG00000038906 EPlOGLG00000031776 ORGLA07G0039600 EPlOGLG00000019980 ORGLA01G0182500 ORGLA05G0197900 ORGLA06G0057800 ORGLA06G0193100 ORGLA06G0256200 ORGLA07G0243900 ORGLA09G0048100 ORGLA03G0177400
ORGLA03G0136500 ORGLA06G0063600 ORGLA11G0036500 ORGLA12G0124400 EPlOGLG00000003913 EPlOGLG00000026814 ORGLA07G0131300 ORGLA04G0191200 ORGLA08G0027300 ORGLA08G0167900 ORGLA01G0264500 ORGLA04G0107800 ORGLA05G0137200 ORGLA06G0014700 ORGLA01G0364600 ORGLA12G0123100 ORGLA04G0099300 EPlOGLG00000029511 ORGLA02G0280600 ORGLA05G0202100 ORGLA07G0003400 ORGLA01G0378500 ORGLA05G0168800 ORGLA01G0100100 ORGLA03G0320900
ORGLA03G0346400 ORGLA03G0218600 ORGLA05G0165400 ORGLA02G0235200 EPlOGLG00000025278 EPlOGLG00000031233 ORGLA03G0158200 ORGLA09G0114900 ORGLA05G0212900 ORGLA01G0155100 ORGLA11G0130200 EPlOGLG00000019884 ORGLA01G0039100 ORGLA01G0102100 EPlOGLG00000013820 ORGLA07G0071000 ORGLA04G0254500 ORGLA04G0245100 ORGLA02G0074500 EPlOGLG00000004477 ORGLA05G0007400 ORGLA01G0067200 ORGLA03G0035600 ORGLA07G0193100 ORGLA02G0211100
ORGLA01G0148600 ORGLA01G0065500 ORGLA01G0075300 ORGLA03G0199700 EPlOGLG00000009806 ORGLA01G0344100 ORGLA01G0286400 EPlOGLG00000023336 ORGLA06G0278800 EPlOGLG00000010509 ORGLA07G0183400 ORGLA06G0076500 ORGLA12G0003600 EPlOGLG00000020494 ORGLA04G0201300 EPlOGLG00000015721 ORGLA07G0038200 ORGLA06G0019800 ORGLA08G0076900 ORGLA06G0139400 ORGLA01G0244800 ORGLA06G0240900 ORGLA01G0395200 ORGLA03G0094100 ORGLA01G0080700
ORGLA02G0107100 ORGLA12G0011500 ORGLA03G0252800 ORGLA03G0123000 ORGLA07G0167600 ORGLA04G0257600 ORGLA06G0152400 ORGLA12G0074500 EPlOGLG00000001966 ORGLA12G0047700 ORGLA11G0052500 ORGLA06G0062200 ORGLA03G0006000 ORGLA06G0005000 ORGLA03G0181500 ORGLA11G0212800 ORGLA05G0096400 ORGLA12G0161500 ORGLA01G0109700 EPlOGLG00000018325 ORGLA03G0324400 ORGLA05G0157200 ORGLA10G0136200 ORGLA12G0055100 ORGLA08G0091800
ORGLA01G0182900 ORGLA08G0071700 ORGLA10G0082500 ORGLA07G0096800 ORGLA03G0189300 ORGLA08G0063500 ORGLA08G0187700 ORGLA01G0273600 ORGLA11G0032400 ORGLA12G0177900 ORGLA01G0262100 EPlOGLG00000032032 ORGLA06G0184500 EPlOGLG00000004630 EPlOGLG00000037393 ORGLA01G0045700 ORGLA05G0218300 ORGLA04G0176300 ORGLA03G0049200 ORGLA02G0233500 ORGLA06G0214900 ORGLA01G0086500 ORGLA09G0131300 ORGLA12G0039900 ORGLA07G0229500
ORGLA06G0192000 ORGLA07G0214200 ORGLA03G0146200 ORGLA05G0129600 EPlOGLG00000038150 ORGLA10G0167900 ORGLA02G0252200 ORGLA03G0234600 EPlOGLG00000015961 ORGLA01G0269400 ORGLA10G0145100 ORGLA05G0142900 ORGLA07G0196900 ORGLA05G0151600 ORGLA03G0052200 ORGLA02G0020400 ORGLA07G0192100 ORGLA03G0283900 ORGLA02G0227000 ORGLA03G0142300 ORGLA02G0168900 EPlOGLG00000036386 ORGLA07G0195300 ORGLA02G0323900 ORGLA12G0040700
ORGLA02G0017500 ORGLA09G0107000 ORGLA11G0008800 EPlOGLG00000020235 ORGLA05G0110900 EPlOGLG00000038235 ORGLA03G0114700 ORGLA06G0175900 EPlOGLG00000012002 ORGLA01G0225700 EPlOGLG00000018976 ORGLA01G0051100 EPlOGLG00000038658 ORGLA03G0374300 ORGLA09G0029700 EPlOGLG00000001631 ORGLA10G0143700 ORGLA09G0075400 ORGLA03G0370400 ORGLA12G0052500 ORGLA01G0086100 ORGLA03G0307400 ORGLA06G0167800 ORGLA06G0093900 ORGLA03G0377400
ORGLA03G0134300 ORGLA07G0236900 EPlOGLG00000001788 EPlOGLG00000030042 ORGLA06G0069500 ORGLA06G0017400 ORGLA07G0207700 ORGLA11G0162300 ORGLA05G0008300 EPlOGLG00000028650 EPlOGLG00000015400 ORGLA12G0047100 ORGLA06G0168600 ORGLA11G0034000 ORGLA03G0064900 ORGLA09G0041800 ORGLA09G0085400 ORGLA10G0008200 ORGLA05G0153200 ORGLA05G0225100 ORGLA07G0206400 ORGLA03G0097200 ORGLA06G0183800 EPlOGLG00000018878 EPlOGLG00000036210
ORGLA12G0184000 ORGLA08G0041600 ORGLA06G0211200 ORGLA02G0314800 ORGLA01G0325400 ORGLA05G0044100 ORGLA03G0312200 ORGLA09G0180900 ORGLA09G0089500 EPlOGLG00000007517 ORGLA10G0084500 ORGLA12G0031000 ORGLA01G0316300 ORGLA02G0041000 ORGLA03G0305700 ORGLA07G0259000 ORGLA09G0105200 ORGLA05G0009400 ORGLA01G0144400 EPlOGLG00000031733 ORGLA01G0021600 ORGLA01G0300800 ORGLA04G0243400 ORGLA12G0135700 ORGLA08G0187300
ORGLA02G0109500 ORGLA03G0162200 ORGLA01G0345100 ORGLA08G0000400 ORGLA05G0225000 ORGLA07G0175600 ORGLA12G0044200 EPlOGLG00000033765 ORGLA03G0264500 ORGLA02G0206000 EPlOGLG00000018030 ORGLA01G0204000 ORGLA01G0323500 ORGLA01G0016100 ORGLA07G0166700 ORGLA02G0231800 ORGLA07G0153500 ORGLA06G0007300 EPlOGLG00000040976 EPlOGLG00000036247 ORGLA01G0253600 ORGLA01G0233800 ORGLA01G0093300 ORGLA01G0027900 ORGLA01G0110700
ORGLA02G0027300 ORGLA07G0182400 EPlOGLG00000031845 ORGLA02G0293100 ORGLA06G0230300 ORGLA06G0041500 ORGLA01G0211500 ORGLA08G0092500 ORGLA02G0032300 ORGLA05G0193900 ORGLA04G0233200 EPlOGLG00000027781 ORGLA03G0276900 ORGLA07G0162300 ORGLA10G0131400 ORGLA03G0169400 EPlOGLG00000017792 EPlOGLG00000006297 ORGLA04G0226000 ORGLA03G0138200 ORGLA01G0127500 ORGLA06G0083300 ORGLA05G0208900 ORGLA02G0063700 EPlOGLG00000024614
ORGLA01G0317400 ORGLA08G0146000 ORGLA01G0115900 ORGLA02G0071400 ORGLA04G0257700 ORGLA03G0102800 ORGLA02G0089600 ORGLA01G0039800 EPlOGLG00000020476 ORGLA07G0020100 ORGLA06G0087900 EPlOGLG00000016600 ORGLA01G0188200 ORGLA06G0019000 ORGLA07G0078100 ORGLA02G0162000 EPlOGLG00000020137 ORGLA06G0158500 ORGLA05G0047000 EPlOGLG00000017235 EPlOGLG00000019659 ORGLA06G0228500 ORGLA01G0303300 ORGLA04G0152900 ORGLA03G0391400
ORGLA11G0097700 ORGLA01G0324000 ORGLA02G0268000 EPlOGLG00000035970 ORGLA01G0200000 ORGLA01G0325100 ORGLA08G0218400 ORGLA01G0207400 ORGLA02G0222200 ORGLA06G0168400 ORGLA03G0380000 ORGLA11G0221500 ORGLA05G0054000 ORGLA06G0080100 EPlOGLG00000012653 EPlOGLG00000019815 ORGLA09G0131600 ORGLA06G0201500 ORGLA01G0273800 ORGLA02G0303400 ORGLA01G0080800 EPlOGLG00000021302 ORGLA06G0004300 ORGLA08G0224200 ORGLA12G0041600
ORGLA01G0182300 ORGLA08G0067400 EPlOGLG00000019546 ORGLA07G0164700 ORGLA10G0078400 EPlOGLG00000009352 ORGLA05G0212000 ORGLA09G0158000 ORGLA01G0369500 ORGLA03G0063800 EPlOGLG00000031412 ORGLA06G0223700 ORGLA12G0126000 EPlOGLG00000016316 ORGLA04G0113100 ORGLA04G0124800 ORGLA02G0026000 EPlOGLG00000019234 ORGLA01G0068000 EPlOGLG00000040152 ORGLA01G0196100 ORGLA11G0040500 ORGLA03G0117600 ORGLA07G0076400 ORGLA02G0083700
EPlOGLG00000007492 EPlOGLG00000002955 EPlOGLG00000031409 ORGLA02G0075200 ORGLA03G0116900 ORGLA01G0158200 ORGLA09G0035800 ORGLA10G0081900 ORGLA04G0200600 ORGLA03G0256700 ORGLA06G0024400 ORGLA03G0199800 ORGLA01G0106100 ORGLA03G0407700 ORGLA03G0038100 ORGLA11G0014300 ORGLA01G0197500 ORGLA05G0154900 ORGLA01G0367900 ORGLA04G0023400 ORGLA12G0053400 ORGLA02G0076800 ORGLA10G0138200 ORGLA06G0209300 ORGLA08G0041900
ORGLA02G0193400 ORGLA12G0164200 ORGLA01G0263900 EPlOGLG00000008720 ORGLA06G0084100 ORGLA10G0133500 ORGLA12G0121100 ORGLA12G0164400 ORGLA07G0140500 ORGLA08G0139800 ORGLA03G0058300 ORGLA07G0197200 ORGLA10G0100500 ORGLA01G0087300 ORGLA02G0248700 ORGLA03G0236300 EPlOGLG00000020040 EPlOGLG00000017849 ORGLA01G0287600 ORGLA09G0101200 ORGLA06G0276200 ORGLA08G0182900 ORGLA10G0000600 ORGLA04G0255100 EPlOGLG00000004914
EPlOGLG00000025381 ORGLA04G0208000 ORGLA03G0361700 ORGLA03G0014200 ORGLA12G0028300 EPlOGLG00000007186 ORGLA07G0237700 ORGLA10G0034400 ORGLA03G0286800 ORGLA05G0165800 ORGLA10G0131100 ORGLA05G0013700 ORGLA08G0211200 ORGLA03G0113200 ORGLA05G0123400 ORGLA12G0027300 ORGLA07G0058100 ORGLA03G0065900 ORGLA06G0016200 EPlOGLG00000019090 ORGLA03G0371100 ORGLA02G0255300 ORGLA01G0363500 ORGLA02G0263500 ORGLA06G0209100
ORGLA06G0058200 ORGLA05G0034300 EPlOGLG00000038661 ORGLA03G0236700 EPlOGLG00000009007 ORGLA03G0041400 ORGLA08G0187800 EPlOGLG00000020029 ORGLA04G0109400 ORGLA08G0178800 ORGLA03G0077400 ORGLA03G0388100 ORGLA02G0132700 ORGLA05G0142300 ORGLA11G0047700 ORGLA11G0209600 ORGLA06G0104500 ORGLA03G0306100 ORGLA01G0284000 ORGLA07G0181200 ORGLA05G0248000 ORGLA06G0021500 ORGLA01G0091300 EPlOGLG00000024561 ORGLA10G0121800
ORGLA10G0119000 ORGLA01G0207100 EPlOGLG00000011213 ORGLA09G0128800 ORGLA07G0147400 ORGLA05G0032200 ORGLA06G0197500 ORGLA07G0174300 ORGLA08G0005000 ORGLA06G0188000 ORGLA09G0130100 ORGLA02G0041300 ORGLA02G0222300 ORGLA07G0183300 ORGLA02G0243700 ORGLA02G0113500 ORGLA05G0033000 EPlOGLG00000024435 EPlOGLG00000041045 ORGLA04G0171400 ORGLA04G0060000 ORGLA08G0064900 ORGLA10G0044900 ORGLA02G0002600 EPlOGLG00000019385
EPlOGLG00000006727 EPlOGLG00000013369 ORGLA12G0072100 ORGLA02G0312600 ORGLA07G0011900 ORGLA04G0196900 ORGLA12G0173800 ORGLA02G0228600 ORGLA07G0236600 ORGLA09G0001900 ORGLA02G0041500 ORGLA05G0050600 ORGLA09G0172000 ORGLA02G0042500 ORGLA04G0228000 ORGLA06G0048700 ORGLA09G0142100 ORGLA06G0208300 ORGLA02G0010400 ORGLA04G0259200 ORGLA03G0011400 ORGLA04G0068500 ORGLA03G0159200 ORGLA07G0167400 ORGLA02G0238300
EPlOGLG00000002103 ORGLA02G0258600 ORGLA04G0108900 ORGLA06G0291300 ORGLA06G0187600 ORGLA02G0101400 ORGLA11G0105900 ORGLA01G0361200 EPlOGLG00000002186 ORGLA05G0221700 EPlOGLG00000038227 ORGLA06G0200600 ORGLA08G0123400 ORGLA10G0139000 EPlOGLG00000035707 EPlOGLG00000013217 EPlOGLG00000018815 ORGLA12G0049000 ORGLA05G0069800 ORGLA01G0385200 ORGLA05G0031400 ORGLA01G0395700 EPlOGLG00000005584 EPlOGLG00000024253 ORGLA12G0197500
EPlOGLG00000007757 ORGLA06G0069700 ORGLA10G0152000 ORGLA11G0030600 ORGLA09G0113100 ORGLA05G0004700 ORGLA08G0030500 ORGLA06G0163500 ORGLA12G0113000 EPlOGLG00000025588 ORGLA11G0034100 ORGLA03G0348300 EPlOGLG00000027059 ORGLA09G0164200 ORGLA05G0128400 ORGLA11G0005100 ORGLA08G0181400 ORGLA02G0142700 ORGLA05G0201300 ORGLA04G0187900 EPlOGLG00000008982 ORGLA10G0115700 ORGLA07G0032200 ORGLA10G0095100 EPlOGLG00000037631
ORGLA03G0322100 ORGLA04G0110600 ORGLA11G0068600 ORGLA08G0230800 EPlOGLG00000037541 ORGLA03G0264800 ORGLA10G0026000 ORGLA01G0235700 ORGLA02G0284600 ORGLA05G0230400 EPlOGLG00000013778 ORGLA12G0075400 ORGLA11G0197700 ORGLA03G0140400 ORGLA06G0083400 ORGLA02G0001700 EPlOGLG00000012831 EPlOGLG00000023681 ORGLA01G0022200 EPlOGLG00000035521 EPlOGLG00000016527 EPlOGLG00000029786 ORGLA02G0277200 ORGLA02G0204100 ORGLA05G0047900
EPlOGLG00000009758 ORGLA05G0033100 ORGLA01G0096200 ORGLA04G0106000 ORGLA04G0173000 ORGLA02G0177300 ORGLA09G0092200 ORGLA08G0097700 ORGLA08G0066600 ORGLA03G0358000 ORGLA12G0083900 EPlOGLG00000006001 ORGLA08G0046400 EPlOGLG00000029276 ORGLA01G0354500 EPlOGLG00000019372 ORGLA05G0177800 ORGLA01G0023000 ORGLA03G0026700 ORGLA05G0226200 ORGLA06G0069800 ORGLA08G0159900 ORGLA07G0180800 ORGLA06G0035700 ORGLA01G0348300
ORGLA03G0217800 ORGLA01G0363700 ORGLA04G0187500 ORGLA03G0349200 ORGLA12G0181000 ORGLA06G0151800 ORGLA08G0070400 ORGLA09G0158200 ORGLA05G0036400 ORGLA08G0006800 ORGLA05G0038500 ORGLA03G0312600 ORGLA11G0213200 ORGLA03G0090200 ORGLA01G0212000 ORGLA02G0086500 ORGLA12G0190900 EPlOGLG00000013263 ORGLA04G0090000 ORGLA03G0320000 ORGLA12G0041900 ORGLA04G0176400 EPlOGLG00000040724 ORGLA10G0123600 EPlOGLG00000006040
ORGLA08G0138900 EPlOGLG00000020053 ORGLA04G0186000 ORGLA05G0052400 ORGLA12G0039200 ORGLA07G0243800 EPlOGLG00000011276 ORGLA05G0171400 ORGLA05G0210300 ORGLA03G0116800 ORGLA08G0059400 ORGLA01G0117000 ORGLA11G0020400 ORGLA03G0131100 ORGLA02G0323300 ORGLA02G0224800 ORGLA04G0154300 ORGLA02G0073400 EPlOGLG00000037179 ORGLA08G0081600 ORGLA05G0049600 ORGLA11G0142400 ORGLA02G0225100 ORGLA01G0178200 ORGLA04G0270000
ORGLA11G0114600 ORGLA11G0188200 ORGLA05G0207900 EPlOGLG00000039798 ORGLA09G0009300 ORGLA04G0074400 EPlOGLG00000026115 ORGLA08G0222700 ORGLA04G0167600 ORGLA02G0165300 ORGLA01G0358900 ORGLA01G0023700 ORGLA01G0356500 ORGLA07G0266400 ORGLA02G0253700 ORGLA05G0242900 ORGLA06G0092600 ORGLA12G0178100 ORGLA12G0020800 ORGLA09G0053200 ORGLA02G0203700 ORGLA02G0296200 ORGLA06G0216500 ORGLA12G0088700 ORGLA02G0117400
ORGLA04G0159000 ORGLA07G0134000 ORGLA11G0082300 EPlOGLG00000002929 ORGLA02G0277300 ORGLA05G0145600 ORGLA01G0003300 ORGLA06G0205200 EPlOGLG00000018922 EPlOGLG00000025272 ORGLA01G0257300 ORGLA02G0278000 EPlOGLG00000019103 ORGLA10G0138300 ORGLA05G0015300 ORGLA05G0162600 ORGLA04G0132500 ORGLA10G0161700 ORGLA05G0177000 ORGLA02G0119400 ORGLA06G0041700 ORGLA04G0169900 EPlOGLG00000019967 ORGLA10G0035000 ORGLA12G0182800
ORGLA12G0010400 ORGLA06G0097800 ORGLA07G0262900 ORGLA04G0252500 ORGLA03G0041200 ORGLA01G0186800 ORGLA02G0326300 ORGLA06G0187000 ORGLA06G0185700 ORGLA12G0115100 EPlOGLG00000030084 ORGLA04G0070800 ORGLA08G0006700 ORGLA07G0245200 ORGLA03G0280000 ORGLA07G0079200 ORGLA04G0139000 ORGLA01G0278800 ORGLA04G0247300 ORGLA09G0129800 ORGLA04G0049100 EPlOGLG00000019264 ORGLA02G0053200 ORGLA06G0093100 ORGLA01G0204300
ORGLA09G0098200 ORGLA04G0269000 ORGLA06G0233500 ORGLA11G0117400 ORGLA01G0283400 ORGLA04G0096600 EPlOGLG00000014316 ORGLA05G0232600 EPlOGLG00000001255 ORGLA03G0168100 ORGLA05G0065600 EPlOGLG00000041055 ORGLA10G0143800 ORGLA01G0278100 EPlOGLG00000025604 ORGLA08G0090600 ORGLA06G0230800 ORGLA03G0135400 EPlOGLG00000028898 EPlOGLG00000008866 ORGLA02G0211500 ORGLA04G0240200 ORGLA09G0173700 EPlOGLG00000002278 ORGLA03G0044600
ORGLA08G0176400 EPlOGLG00000040634 ORGLA06G0231700 ORGLA07G0148900 ORGLA03G0141100 ORGLA10G0119700 ORGLA09G0151200 ORGLA06G0017100 ORGLA11G0035100 ORGLA02G0309500 ORGLA09G0027900 ORGLA06G0104400 ORGLA06G0188400 ORGLA02G0312500 ORGLA02G0282900 ORGLA04G0204100 ORGLA07G0092700 ORGLA01G0096000 ORGLA07G0187700 ORGLA08G0231300 ORGLA08G0138000 EPlOGLG00000009571 ORGLA12G0114300 ORGLA01G0230800 ORGLA09G0059100
ORGLA03G0073200 EPlOGLG00000036174 ORGLA05G0113600 ORGLA05G0040800 ORGLA05G0212700 ORGLA03G0384900 EPlOGLG00000001612 ORGLA01G0261100 EPlOGLG00000018485 ORGLA07G0200600 ORGLA01G0335300 ORGLA05G0136300 ORGLA06G0231100 ORGLA01G0207600 ORGLA10G0103800 ORGLA12G0004400 ORGLA03G0334100 ORGLA03G0324200 ORGLA02G0023400 ORGLA04G0042900 ORGLA04G0171800 EPlOGLG00000025457 ORGLA04G0151400 ORGLA02G0070200 ORGLA05G0165000
ORGLA05G0217300 ORGLA07G0193400 ORGLA03G0040900 ORGLA12G0148000 ORGLA08G0219300 EPlOGLG00000005643 ORGLA07G0098100 ORGLA07G0132900 ORGLA09G0096400 ORGLA07G0149100 ORGLA02G0326200 ORGLA01G0259200 EPlOGLG00000017398 ORGLA11G0040900 ORGLA03G0027000 ORGLA08G0003300 ORGLA05G0160400 ORGLA02G0238700 ORGLA03G0298700 ORGLA02G0061700 ORGLA05G0208700 EPlOGLG00000003160 ORGLA07G0095700 ORGLA02G0301800 ORGLA05G0167900
ORGLA10G0025600 ORGLA02G0084000 ORGLA05G0134500 ORGLA03G0388300 EPlOGLG00000020638 ORGLA02G0036300 ORGLA02G0226600 ORGLA01G0076000 ORGLA05G0052600 ORGLA06G0072500 EPlOGLG00000020194 ORGLA02G0167800 ORGLA03G0038600 ORGLA12G0117300 ORGLA05G0003700 ORGLA02G0169000 ORGLA08G0143700 ORGLA02G0200000 ORGLA03G0365800 ORGLA04G0239200 ORGLA07G0258300 ORGLA02G0012400 ORGLA03G0320500 ORGLA03G0320400 ORGLA04G0152700
ORGLA03G0023600 ORGLA09G0063900 ORGLA07G0074800 ORGLA02G0188000 ORGLA01G0381000 ORGLA09G0167300 ORGLA11G0146400 ORGLA10G0127500 ORGLA01G0324300 ORGLA03G0130300 ORGLA04G0271000 ORGLA08G0236000 EPlOGLG00000021769 ORGLA07G0123000 ORGLA02G0292900 ORGLA03G0023400 EPlOGLG00000027027 ORGLA09G0069200 ORGLA03G0355500 ORGLA11G0021900 ORGLA01G0107000 ORGLA04G0237200 EPlOGLG00000035250 ORGLA10G0011900 ORGLA04G0194300
ORGLA11G0165400 EPlOGLG00000004463 ORGLA02G0070700 EPlOGLG00000020976 ORGLA08G0132000 ORGLA01G0081700 ORGLA02G0333800 ORGLA06G0240700 ORGLA04G0278100 ORGLA02G0253900 ORGLA09G0059500 EPlOGLG00000009242 ORGLA11G0135200 ORGLA07G0051400 EPlOGLG00000018648 ORGLA10G0086200 ORGLA07G0090600 ORGLA02G0096500 ORGLA01G0259100 EPlOGLG00000001976 ORGLA05G0184700 ORGLA06G0091500 ORGLA10G0110900 ORGLA08G0150100 ORGLA01G0168500
ORGLA09G0027800 EPlOGLG00000002570 EPlOGLG00000035600 ORGLA02G0337600 ORGLA08G0134400 ORGLA06G0183500 ORGLA09G0152100 ORGLA04G0174700 ORGLA12G0178300 ORGLA03G0025100 ORGLA08G0112300 ORGLA08G0202100 EPlOGLG00000021756 ORGLA02G0126000 ORGLA08G0131300 ORGLA12G0145400 ORGLA04G0154100 ORGLA11G0006100 EPlOGLG00000008540 ORGLA05G0009200 ORGLA12G0148800 ORGLA01G0003800 ORGLA03G0322400 EPlOGLG00000026821 ORGLA02G0360300
ORGLA03G0145700 ORGLA06G0076300 EPlOGLG00000005901 ORGLA01G0343300 ORGLA04G0211500 ORGLA02G0122600 ORGLA09G0013700 ORGLA03G0187600 ORGLA03G0020900 EPlOGLG00000028989 ORGLA12G0032800 ORGLA04G0231100 ORGLA08G0212600 ORGLA07G0141300 ORGLA05G0216400 ORGLA03G0364300 ORGLA09G0074600 ORGLA05G0184900 EPlOGLG00000001505 ORGLA04G0237600 ORGLA05G0098700 ORGLA06G0154700 ORGLA03G0136800 ORGLA04G0006500 ORGLA09G0106300
EPlOGLG00000034996 ORGLA11G0022400 ORGLA03G0172600 EPlOGLG00000009151 ORGLA09G0084600 EPlOGLG00000006686 EPlOGLG00000001934 ORGLA08G0181700 ORGLA03G0349400 ORGLA06G0077200 ORGLA03G0180600 EPlOGLG00000020284 ORGLA04G0147600 ORGLA01G0113400 ORGLA06G0027700 ORGLA04G0220000 ORGLA01G0112100 ORGLA12G0068300 ORGLA04G0281500 EPlOGLG00000024010 ORGLA06G0036400 ORGLA01G0033500 EPlOGLG00000033393 ORGLA01G0255500 ORGLA03G0148100
ORGLA10G0080300 ORGLA06G0071200 EPlOGLG00000039434 ORGLA01G0205400 ORGLA05G0114100 ORGLA05G0136000 ORGLA07G0091600 EPlOGLG00000003093 ORGLA01G0049000 ORGLA01G0315900 ORGLA03G0018300 ORGLA03G0292300 ORGLA02G0035300 ORGLA08G0075000 ORGLA04G0015300 ORGLA03G0288500 ORGLA07G0002600 ORGLA11G0019600 ORGLA01G0012200 ORGLA12G0125600 ORGLA07G0137100 ORGLA05G0041500 EPlOGLG00000020032 EPlOGLG00000016951 ORGLA10G0107200
EPlOGLG00000038414 ORGLA02G0324400 ORGLA03G0131900 ORGLA03G0254800 ORGLA05G0048500 ORGLA01G0213300 EPlOGLG00000015990 ORGLA01G0333200 ORGLA09G0108800 ORGLA02G0311000 ORGLA10G0004500 ORGLA03G0337300 ORGLA02G0291600 ORGLA07G0267100 ORGLA07G0215000 ORGLA04G0068300 ORGLA01G0379400 ORGLA01G0393400 ORGLA03G0287700 ORGLA10G0128400 EPlOGLG00000018312 EPlOGLG00000038650 ORGLA02G0023100 ORGLA12G0021900 ORGLA07G0192000
ORGLA08G0059800 ORGLA05G0161400 ORGLA07G0165500 ORGLA06G0207700 ORGLA05G0195100 ORGLA01G0262500 ORGLA07G0131200 ORGLA05G0038800 ORGLA04G0136400 ORGLA03G0010800 ORGLA07G0001800 ORGLA09G0128100 ORGLA05G0047200 ORGLA07G0170400 ORGLA01G0341100 ORGLA03G0325900 ORGLA04G0073600 ORGLA01G0297600 ORGLA03G0006700 ORGLA01G0296400 ORGLA06G0169700 ORGLA06G0049600 EPlOGLG00000019893 ORGLA01G0239300 EPlOGLG00000023218
ORGLA04G0174500 EPlOGLG00000025442 ORGLA11G0034400 EPlOGLG00000019131 EPlOGLG00000039521 ORGLA03G0064300 ORGLA04G0260500 ORGLA06G0210100 ORGLA10G0141700 ORGLA12G0150000 ORGLA09G0156000 EPlOGLG00000024533 ORGLA03G0130400 EPlOGLG00000025447 ORGLA04G0268300 ORGLA11G0174900 ORGLA09G0059300 ORGLA12G0116900 ORGLA07G0160700 ORGLA03G0034800 ORGLA04G0159500 EPlOGLG00000037539 ORGLA09G0151900 ORGLA03G0186900 ORGLA12G0201800
EPlOGLG00000004974 ORGLA11G0052000 ORGLA09G0060600 ORGLA01G0360300 ORGLA03G0391500 ORGLA04G0193300 EPlOGLG00000016076 ORGLA01G0022300 ORGLA02G0213400 ORGLA04G0159300 ORGLA09G0161800 ORGLA01G0187600 ORGLA10G0021800 ORGLA01G0308900 ORGLA01G0273000 ORGLA07G0013300 ORGLA08G0015100 ORGLA01G0219300 ORGLA05G0244100 EPlOGLG00000016582 ORGLA12G0134900 ORGLA06G0000300 ORGLA12G0199700 ORGLA06G0131400 ORGLA05G0066400

Regulon: ORGLA04G0165700 targets
